MapMan bin: RNA processing > pre-mRNA splicing > U12-type-intron-specific minor spliceosome > U11 small nuclear ribonucleoprotein particle (snRNP) > protein factor (U11-48K)
Species: Saccharum spontaneum
Database: MapMan bin assignment (PLAZA 5.0)
Identifier: 16.2.4.1.2
Parent bin: RNA processing > pre-mRNA splicing > U12-type-intron-specific minor spliceosome > U11 small nuclear ribonucleoprotein particle (snRNP)

Genes assigned to this bin (3):
- Sspon.01G0031210-1A
- Sspon.01G0031210-2B
- Sspon.01G0031210-3D
